L-isoleucine biosynthesis in Aquimarina intermedia

Class: Amino-acid biosynthesis. Proteins placed by automatic annotation (unreviewed entries).

Sub-pathway: 2-oxobutanoate from L-threonine
Step 1 of 1: threonine ammonia-lyase (EC 4.3.1.19). Genes: ilvA (BD809_10766, A0A5S5C143)
  L-threonine = 2-oxobutanoate + NH4(+) [RHEA:22108]

Sub-pathway: L-isoleucine from 2-oxobutanoate
Step 1 of 4: acetolactate synthase (EC 2.2.1.6). Genes: BD809_10769 (A0A5S5BYE3), BD809_10768 (A0A5S5BYR5)
  2 pyruvate + H(+) = (2S)-2-acetolactate + CO2 [RHEA:25249]
Step 2 of 4: ketol-acid reductoisomerase (NADP(+)) (EC 1.1.1.86); ketol-acid reductoisomerase [NAD(P)(+)] (EC 1.1.1.383). Genes: ilvC (BD809_10767, A0A5S5C2I1)
  (2R)-2,3-dihydroxy-3-methylbutanoate + NADP(+) = (2S)-2-acetolactate + NADPH + H(+) [RHEA:22068]
  (2R,3R)-2,3-dihydroxy-3-methylpentanoate + NADP(+) = (S)-2-ethyl-2-hydroxy-3-oxobutanoate + NADPH + H(+) [RHEA:13493]
Step 3 of 4: dihydroxy-acid dehydratase (EC 4.2.1.9). Genes: ilvD (BD809_10770, A0A5S5C167)
  (2R,3R)-2,3-dihydroxy-3-methylpentanoate = (S)-3-methyl-2-oxopentanoate + H2O [RHEA:27694]
  (2R)-2,3-dihydroxy-3-methylbutanoate = 3-methyl-2-oxobutanoate + H2O [RHEA:24809]
Step 4 of 4: branched-chain-amino-acid transaminase (EC 2.6.1.42). Genes: BD809_11178 (A0A5S5BXP6)
  L-isoleucine + 2-oxoglutarate = (S)-3-methyl-2-oxopentanoate + L-glutamate [RHEA:24801]
  L-leucine + 2-oxoglutarate = 4-methyl-2-oxopentanoate + L-glutamate [RHEA:18321]
  L-valine + 2-oxoglutarate = 3-methyl-2-oxobutanoate + L-glutamate [RHEA:24813]
Step 4 of 4: branched-chain-amino-acid transaminase (EC 2.6.1.42). Genes: BD809_101537 (A0A5S5CH89)
  L-valine + 2-oxoglutarate = 3-methyl-2-oxobutanoate + L-glutamate [RHEA:24813]
  L-isoleucine + 2-oxoglutarate = (S)-3-methyl-2-oxopentanoate + L-glutamate [RHEA:24801]
  L-leucine + 2-oxoglutarate = 4-methyl-2-oxopentanoate + L-glutamate [RHEA:18321]
